Carbohydrate metabolism > nucleotide sugar biosynthesis > UDP-D-galacturonic acid biosynthesis
Helianthus annuus, MapMan bin assignment (PLAZA 5.0)

Identifier: 3.13.4
Parent bin: Carbohydrate metabolism > nucleotide sugar biosynthesis
Child terms with annotated genes: Carbohydrate metabolism > nucleotide sugar biosynthesis > UDP-D-galacturonic acid biosynthesis > UDP-D-glucuronic acid 4-epimerase (31); Carbohydrate metabolism > nucleotide sugar biosynthesis > UDP-D-galacturonic acid biosynthesis > salvage biosynthesis (1)

Carbohydrate metabolism > nucleotide sugar biosynthesis > UDP-D-galacturonic acid biosynthesis > UDP-D-glucuronic acid 4-epimerase (31):
- HanXRQChr00c0003g0570991
- HanXRQChr00c0153g0572071
- HanXRQChr02g0031951
- HanXRQChr02g0046311
- HanXRQChr02g0058491
- HanXRQChr03g0066181
- HanXRQChr04g0122741
- HanXRQChr05g0132031
- HanXRQChr05g0139271
- HanXRQChr06g0184471
- HanXRQChr07g0186671
- HanXRQChr13g0391481
- HanXRQChr13g0391511
- HanXRQChr13g0391521
- HanXRQChr13g0391591
- HanXRQChr13g0423861
- HanXRQChr13g0423961
- HanXRQChr13g0424011
- HanXRQChr13g0424041
- HanXRQChr13g0424991
- HanXRQChr13g0425091
- HanXRQChr13g0425291
- HanXRQChr13g0425311
- HanXRQChr13g0425351
- HanXRQChr13g0425401
- HanXRQChr14g0435711
- HanXRQChr15g0468581
- HanXRQChr15g0487551
- HanXRQChr16g0520011
- HanXRQChr16g0532541
- HanXRQChr17g0549201

Carbohydrate metabolism > nucleotide sugar biosynthesis > UDP-D-galacturonic acid biosynthesis > salvage biosynthesis (1):
- HanXRQChr03g0067401
